Pyrroloquinoline quinone biosynthesis in Sinorhizobium americanum

Class: Cofactor biosynthesis. Proteins placed by automatic annotation (unreviewed entries).

Member: pyrroloquinoline-quinone synthase (EC 1.3.3.11). Genes: pqqC (SAMCFNEI73_pC0400, A0A1L3LVM4)
  6-(2-amino-2-carboxyethyl)-7,8-dioxo-1,2,3,4,7,8-hexahydroquinoline-2,4-dicarboxylate + 3 O2 = pyrroloquinoline quinone + 2 H2O2 + 2 H2O + H(+) [RHEA:10692]
Member: PqqA peptide cyclase (EC 1.21.98.4). Genes: pqqE (SAMCFNEI73_pC0402, A0A1L3LVS5)
  [PQQ precursor protein] + S-adenosyl-L-methionine = E-Y cross-linked-[PQQ precursor protein] + 5'-deoxyadenosine + L-methionine + H(+) [RHEA:56836]
Other members. Genes: pqqA (SAMCFNEI73_pC0398, A0A1L3LVH7), pqqB (SAMCFNEI73_pC0399, A0A1L3LVJ6), pqqD (SAMCFNEI73_pC0401, A0A1L3LVN2)
